Organism: Homo sapiens
Evidence: text mining, prediction, high-throughput screens or automatic expansion of pathway diagrams; not curated as such by hand

Text-mined or predicted regulation:
- Transcription factors without a cited paper, each regulates transcription of [this gene product]: CTCF, FOXA1, TFAP2C [ENCODE-proximal, PAZAR, DoRothEA confidence D]; EGR1, ETS1, MITF, ZNF263 [PAZAR, DoRothEA confidence D]; TFAP2A, YY1 [ENCODE-proximal]; ZC3H8 [ReMap, DoRothEA confidence D]

Target: S100A13
Identifier: Q99584
Protein name: Protein S100-A13